Pathway: Folate transport and metabolism - Aequorivita marisscotiae
KEGG pathway aequ04981
Organism: Aequorivita marisscotiae (Prokaryotes > Bacteria > Bacteroidota > Aequorivita)
Genes are placed on KEGG's reference pathway by orthology. The organism may not use every step.
Only part of this genome's gene assignments is listed here.
Class: Organismal Systems > Digestive system

[Genes]
* glyA (QCQ61_15270): glycine hydroxymethyltransferase [K00600; EC 2.1.2.1]
